Pathway: Cysteine and methionine metabolism - Oryzomicrobium terrae
KEGG pathway otr00270
Organism: Oryzomicrobium terrae (Prokaryotes > Bacteria > Betaproteobacteria > Oryzomicrobium)
Derived from the reference map by orthology, which does not show that the pathway is active here.
Class: Metabolism > Amino acid metabolism

Cysteine and methionine are sulfur-containing amino acids. Cysteine is synthesized from serine through different pathways in different organism groups. In bacteria and plants, cysteine is converted from serine (via acetylserine) by transfer of hydrogen sulfide. In animals, methionine-derived homocysteine is used as sulfur source and its condensation product with serine (cystathionine) is converted to cysteine. Cysteine is metabolized to pyruvate in multiple routes. Methionine is an essential amino acid, which animals cannot synthesize. In bacteria and plants, methionine is synthesized from aspartate. S-Adenosylmethionine (SAM), synthesized from methionine and ATP, is a methyl group donor in many important transfer reactions including DNA methylation for regulation of gene expression. SAM may also be used to regenerate methionine in the methionine salvage pathway.

## Cysteine biosynthesis, serine => cysteine (module M00021, complete in this genome)
1) L-Serine <=> O-Acetyl-L-serine. L-Serine + Acetyl-CoA <=> O-Acetyl-L-serine + CoA (R00586, EC 2.3.1.30). Catalysed by serine O-acetyltransferase: cysE (OTERR_13980), cysE (OTERR_15790), cysE (OTERR_19080).
2) O-Acetyl-L-serine + Hydrogen sulfide => L-Cysteine. O-Acetyl-L-serine + Hydrogen sulfide <=> L-Cysteine + Acetate (R00897, EC 2.5.1.47). Catalysed by cysteine synthase: cysK (OTERR_24560).

## Methionine biosynthesis, aspartate => homoserine => methionine (module M00017, partly present)
1) L-Aspartate => 4-Phospho-L-aspartate. ATP + L-Aspartate <=> ADP + 4-Phospho-L-aspartate (R00480, EC 2.7.2.4). Catalysed by aspartate kinase: lysC (OTERR_20360).
2) 4-Phospho-L-aspartate => L-Aspartate 4-semialdehyde. L-Aspartate 4-semialdehyde + Orthophosphate + NADP+ <=> 4-Phospho-L-aspartate + NADPH + H+ (R02291, EC 1.2.1.11). Catalysed by aspartate-semialdehyde dehydrogenase: asd (OTERR_10320).
3) L-Aspartate 4-semialdehyde <=> L-Homoserine. L-Homoserine + NAD+ <=> L-Aspartate 4-semialdehyde + NADH + H+ (R01773, EC 1.1.1.3). Catalysed by homoserine dehydrogenase: thrA (OTERR_15220). Alternatively: L-Homoserine + NADP+ <=> L-Aspartate 4-semialdehyde + NADPH + H+ (R01775, EC 1.1.1.3). Catalysed by homoserine dehydrogenase: thrA.
4) L-Homoserine <=> O-Succinyl-L-homoserine. Succinyl-CoA + L-Homoserine <=> CoA + O-Succinyl-L-homoserine (R01777, EC 2.3.1.46). Catalysed by homoserine O-acetyltransferase/O-succinyltransferase: metX (OTERR_01050).
5) O-Succinyl-L-homoserine => L-Cystathionine. Reaction R03260. No gene is listed for this step.
6) From the product of step 3: L-Homoserine => O-Phospho-L-homoserine. Reaction R01771. No gene is listed for this step.
7) O-Phospho-L-homoserine => L-Cystathionine. Reaction R13363. No gene is listed for this step.
8) L-Cystathionine => L-Homocysteine. L-Cystathionine + H2O <=> L-Homocysteine + Ammonia + Pyruvate (R01286, EC 4.4.1.13). Catalysed by cysteine-S-conjugate beta-lyase: patB (OTERR_24550).
9) L-Homocysteine => L-Methionine. 5-Methyltetrahydrofolate + L-Homocysteine <=> Tetrahydrofolate + L-Methionine (R00946, EC 2.1.1.13). Catalysed by 5-methyltetrahydrofolate--homocysteine methyltransferase: metH (OTERR_00890).

## Methionine degradation (module M00035, partly present)
1) L-Methionine => S-Adenosyl-L-methionine. Orthophosphate + Diphosphate + S-Adenosyl-L-methionine <=> ATP + L-Methionine + H2O (R00177, EC 2.5.1.6). Catalysed by S-adenosylmethionine synthetase: metK (OTERR_02900).
2) S-Adenosyl-L-methionine => S-Adenosyl-L-homocysteine. S-Adenosyl-L-methionine + DNA cytosine <=> S-Adenosyl-L-homocysteine + 5-Methylcytosine in DNA (R04858, EC 2.1.1.37). Catalysed by DNA (cytosine-5)-methyltransferase 1: OTERR_12790, dcm (OTERR_13100), dcm (OTERR_13680).
3) S-Adenosyl-L-homocysteine => L-Homocysteine. S-Adenosyl-L-homocysteine + H2O <=> Adenosine + L-Homocysteine (R00192, EC 3.13.2.1). Catalysed by adenosylhomocysteinase: ahcY (OTERR_02880).
4) L-Serine + L-Homocysteine => L-Cystathionine. Reaction R01290. No gene is listed for this step.

## Further reactions
- S-Adenosylmethioninamine => 5'-Methylthioadenosine. S-Adenosylmethioninamine + Putrescine <=> 5'-Methylthioadenosine + Spermidine (R01920, EC 2.5.1.16). Catalysed by spermidine synthase: OTERR_09710.
- 5'-Methylthioadenosine => S-Methyl-5-thio-D-ribose 1-phosphate. 5'-Methylthioadenosine + Orthophosphate <=> Adenine + S-Methyl-5-thio-D-ribose 1-phosphate (R01402, EC 2.4.2.28). Catalysed by purine-nucleoside/S-methyl-5'-thioadenosine phosphorylase / adenosine deaminase: OTERR_12220.
- S-Methyl-5-thio-D-ribose 1-phosphate <=> S-Methyl-5-thio-D-ribulose 1-phosphate (R04420, EC 5.3.1.23). Catalysed by methylthioribose-1-phosphate isomerase: mtnA (OTERR_23040).
- 1,2-Dihydroxy-5-(methylthio)pent-1-en-3-one => 4-Methylthio-2-oxobutanoic acid. 1,2-Dihydroxy-5-(methylthio)pent-1-en-3-one + Oxygen <=> 4-Methylthio-2-oxobutanoic acid + Formate (R07364, EC 1.13.11.54). Catalysed by 1,2-dihydroxy-3-keto-5-methylthiopentene dioxygenase: mtnD (OTERR_06190).
- 4-Methylthio-2-oxobutanoic acid => L-Methionine. 4-Methylthio-2-oxobutanoic acid + L-Glutamate <=> L-Methionine + 2-Oxoglutarate (R07396, EC 2.6.1.57). Catalysed by aromatic-amino-acid transaminase: tyrB (OTERR_15250), tyrB (OTERR_06970).
- Methanethiol => L-Methionine. O-Acetyl-L-homoserine + Methanethiol <=> L-Methionine + Acetate (R00651, EC 2.5.1.49). Catalysed by O-acetylhomoserine (thiol)-lyase: metY (OTERR_14990), metY (OTERR_11520), metB (OTERR_19680).
- 5'-Methylthioadenosine => 5'-S-Methyl-5'-thioinosine. 5'-Methylthioadenosine + H2O <=> 5'-S-Methyl-5'-thioinosine + Ammonia (R09660, EC 3.5.4.31). Catalysed by 5-methylthioadenosine/S-adenosylhomocysteine deaminase: mtaD (OTERR_21910).
- 5'-S-Methyl-5'-thioinosine => S-Methyl-5-thio-D-ribose 1-phosphate. 5'-S-Methyl-5'-thioinosine + Orthophosphate <=> Hypoxanthine + S-Methyl-5-thio-D-ribose 1-phosphate (R09668, EC 2.4.2.44). Catalysed by 5'-methylthioinosine phosphorylase: mtap (OTERR_16780).
- 1,2-Dihydroxy-5-(methylthio)pent-1-en-3-one => 3-(Methylthio)propanoate. 1,2-Dihydroxy-5-(methylthio)pent-1-en-3-one + Oxygen <=> 3-(Methylthio)propanoate + Formate + CO (R07363, EC 1.13.11.53). Catalysed by 1,2-dihydroxy-3-keto-5-methylthiopentene dioxygenase: mtnD.
- S-Inosyl-L-homocysteine => S-Adenosyl-L-homocysteine. S-Adenosyl-L-homocysteine + H2O <=> S-Inosyl-L-homocysteine + Ammonia (R00193, EC 3.5.4.28). Catalysed by 5-methylthioadenosine/S-adenosylhomocysteine deaminase: mtaD.
- L-Homoserine => O-Acetyl-L-homoserine. Acetyl-CoA + L-Homoserine <=> CoA + O-Acetyl-L-homoserine (R01776, EC 2.3.1.31). Catalysed by homoserine O-acetyltransferase/O-succinyltransferase: metX.
- O-Acetyl-L-homoserine => L-Homocysteine. O-Acetyl-L-homoserine + Hydrogen sulfide <=> L-Homocysteine + Acetate (R01287, EC 2.5.1.49). Catalysed by O-acetylhomoserine (thiol)-lyase: metY, metB.
- O-Acetyl-L-homoserine => L-Homocysteine. O-Acetyl-L-homoserine + Thiosulfate + Thioredoxin + H+ <=> L-Homocysteine + Sulfite + Thioredoxin disulfide + Acetate (R02026). Catalysed by O-acetylhomoserine (thiol)-lyase: metY, metB.
- 2-Oxobutanoate <=> (S)-2-Aminobutanoate. (S)-2-Aminobutanoate + 2-Oxoglutarate <=> 2-Oxobutanoate + L-Glutamate (R10991, EC 2.6.1.42). Catalysed by branched-chain amino acid aminotransferase: ilvE (OTERR_22610), ilvE (OTERR_11640), ilvE (OTERR_25540).
- (S)-2-Aminobutanoate => gamma-L-Glutamyl-L-2-aminobutyrate. ATP + L-Glutamate + (S)-2-Aminobutanoate <=> ADP + Orthophosphate + gamma-L-Glutamyl-L-2-aminobutyrate (R10993, EC 6.3.2.2). Catalysed by glutamate---cysteine ligase: gshA (OTERR_00430).
- O-Succinyl-L-homoserine => L-Homocysteine. O-Succinyl-L-homoserine + Hydrogen sulfide <=> L-Homocysteine + Succinate (R01288, EC 2.5.1.-). Catalysed by O-succinylhomoserine sulfhydrylase: metZ (OTERR_10440).
- L-Cysteine <=> Pyruvate. L-Cysteine + H2O <=> Hydrogen sulfide + Pyruvate + Ammonia (R00782, EC 4.4.1.13). Catalysed by cysteine-S-conjugate beta-lyase: patB.
- Mercaptopyruvate => Pyruvate. Mercaptopyruvate + Thioredoxin <=> Hydrogen sulfide + Pyruvate + Thioredoxin disulfide (R03105, EC 2.8.1.2). Catalysed by thiosulfate/3-mercaptopyruvate sulfurtransferase: tst (OTERR_07990), sseA (OTERR_04290).
- L-Cystine => Thiocysteine. L-Cystine + H2O <=> Pyruvate + Ammonia + Thiocysteine (R02408, EC 4.4.1.13). Catalysed by cysteine-S-conjugate beta-lyase: patB.
- O-Phospho-L-serine <=> 3-Phosphonooxypyruvate. O-Phospho-L-serine + 2-Oxoglutarate <=> 3-Phosphonooxypyruvate + L-Glutamate (R04173, EC 2.6.1.52). Catalysed by phosphoserine aminotransferase: serC (OTERR_21890).
- 3-Phosphonooxypyruvate <=> 3-Phospho-D-glycerate. 3-Phospho-D-glycerate + NAD+ <=> 3-Phosphonooxypyruvate + NADH + H+ (R01513, EC 1.1.1.95). Catalysed by D-3-phosphoglycerate dehydrogenase / 2-oxoglutarate reductase: serA (OTERR_09930).
- O-Phospho-L-serine => L-Cysteine. O-Phospho-L-serine + Hydrogen sulfide <=> L-Cysteine + Orthophosphate (R07274, EC 2.5.1.47). Catalysed by cysteine synthase: cysK.
- O-Acetyl-L-serine => S-Sulfo-L-cysteine. O-Acetyl-L-serine + Thiosulfate <=> S-Sulfo-L-cysteine + Acetate (R03132, EC 2.5.1.144). Catalysed by S-sulfo-L-cysteine synthase (O-acetyl-L-serine-dependent): cysM (OTERR_21770).
- (2R)-3-Sulfolactate <=> 3-Sulfopyruvate. (2R)-3-Sulfolactate + NAD+ <=> 3-Sulfopyruvate + NADH + H+ (R07136, EC 1.1.1.37). Catalysed by malate dehydrogenase: mdh (OTERR_14420).

## Compounds on the reference map, across all species
S-Adenosyl-L-methionine; S-Adenosyl-L-homocysteine; Pyruvate; L-Alanine; L-Aspartate; Glutathione; Sulfate; L-Serine; L-Methionine; Sulfite; L-Cysteine; 2-Oxobutanoate; L-Homocysteine; 5'-Methylthioadenosine; 3-Phospho-D-glycerate; L-Homoserine; Hydrogen sulfide; Methanethiol; L-Aspartate 4-semialdehyde; L-Cystine; L-Cysteate; 3-Sulfino-L-alanine; D-Cysteine; Mercaptopyruvate; O-Acetyl-L-serine; O-Phospho-L-serine; O-Acetyl-L-homoserine; O-Succinyl-L-homoserine; S-Adenosylmethioninamine; 4-Methylthio-2-oxobutanoic acid; 1-Aminocyclopropane-1-carboxylate; L-Homocystine; Thiocysteine; Dehydroalanine; L-Cystathionine; (S)-2-Aminobutanoate; L-Methionine S-oxide; 4-Phospho-L-aspartate; 5-Methylthio-D-ribose; N-Formylmethionine; 3-Phosphonooxypyruvate; S-Inosyl-L-homocysteine; S-Ribosyl-L-homocysteine; S-Methyl-5-thio-D-ribose 1-phosphate; S-Methyl-5-thio-D-ribulose 1-phosphate; Nicotianamine; Aminoacyl-L-methionine; S-Glutathionyl-L-cysteine; 3-Sulfinylpyruvate; 3-Sulfopyruvate; 3-Mercaptolactate; S-Sulfo-L-cysteine; Ethylene; 3-(Methylthio)propanoate; Sulfur dioxide; 1-Deoxy-D-xylulose 5-phosphate; HSO3-; (S)-3-Sulfolactate; (2R)-3-Sulfolactate; 1,2-Dihydroxy-5-(methylthio)pent-1-en-3-one; 2,3-Diketo-5-methylthiopentyl-1-phosphate; 2-Hydroxy-3-keto-5-methylthiopentenyl-1-phosphate; N-Acyl-L-homoserine lactone; 5'-S-Methyl-5'-thioinosine; gamma-L-Glutamyl-L-2-aminobutyrate; Ophthalmate; S-Methyl-1-thio-D-xylulose 5-phosphate

## Modules complete in this genome
- Cysteine biosynthesis, serine => cysteine (M00021)

## Related pathways
- Glycolysis / Gluconeogenesis; Alanine, aspartate and glutamate metabolism; Glycine, serine and threonine metabolism; Valine, leucine and isoleucine biosynthesis; Taurine and hypotaurine metabolism; Glutathione metabolism; Pyruvate metabolism; Propanoate metabolism; Pantothenate and CoA biosynthesis; Terpenoid backbone biosynthesis; Sulfur metabolism
